One subsystem of 1076744.3 (emmamglass/ProbioticsAndWomensHealth), a genome-scale metabolic model of Allofranklinella schreckenbergeri: 14 reactions and 12 genes.
The model file names no subsystems; reactions are grouped by the subsystem or pathway that their identifiers have in BiGG, VMH, KEGG or MetaCyc, so a group may be only a fragment of its pathway.
Gene identifiers with a prefix, such as fnf:BSQ88_09570, appear to be sequence matches in KEGG and can belong to other species.

1. Gtp 8,9-Hydrolase, EC 3.5.4.16
   H2O + GTP -> Formamidopyrimidine nucleoside triphosphate + H+  (cytosol)
   Genes: fnf:BSQ88_09570 or acio:EAG14_15665

2. Formamidopyrimidine Nucleoside Triphosphate Amidohydrolase, EC 3.5.4.16
   H2O + Formamidopyrimidine nucleoside triphosphate <-> Formate + 2,5-Diaminopyrimidine nucleoside triphosphate + H+  (cytosol)
   Genes: fnf:BSQ88_09570 or acio:EAG14_15665

3. 2,5-Diaminopyrimidine Nucleoside Triphosphate Mutase, EC 3.5.4.16
   2,5-Diaminopyrimidine nucleoside triphosphate <-> 2,5-Diamino-6-(5'-triphosphoryl-3',4'-trihydroxy-2'-oxopentyl)- amino-4-oxopyrimidine  (cytosol)
   Genes: fnf:BSQ88_09570 or acio:EAG14_15665

4. 2-Amino-4-Hydroxy-6-(Erythro-1,2,3-Trihydroxypropyl) Dihydropteridine Triphosphate Hydrolase, EC 3.5.4.16
   2,5-Diamino-6-(5'-triphosphoryl-3',4'-trihydroxy-2'-oxopentyl)- amino-4-oxopyrimidine -> 7,8-Dihydroneopterin 3'-triphosphate + H2O  (cytosol)
   Genes: fnf:BSQ88_09570 or acio:EAG14_15665

5. 2-Amino-4-Hydroxy-6-(Erythro-1,2,3-Trihydroxypropyl) Dihydropteridine Triphosphate Phosphohydrolase (Alkaline Optimum), EC 3.1.3.1
   3 H2O + 7,8-Dihydroneopterin 3'-triphosphate -> 3 Phosphate + 2 H+ + Dihydroneopterin  (cytosol)
   Genes: pmo:Pmob_1448

6. Dihydroneopterin Aldolase, EC 4.1.2.25
   Dihydroneopterin <-> Glycolaldehyde + 6-hydroxymethyl dihydropterin  (cytosol)
   Genes: lih:L63ED372_00356

7. 2-amino-4-hydroxy-6-hydroxymethyldihydropteridine diphosphokinase, EC 2.7.6.3
   6-hydroxymethyl dihydropterin + ATP <-> 2-Amino-4-hydroxy-6-hydroxymethyl-7-8-dihydropteridinediphosphate + AMP + 2 H+  (cytosol)
   Genes: glj:GKIL_3835 or oto:ADJ79_12520

8. (2-amino-4-hydroxy-7,8-dihydropteridin-6-yl)methyl-diphosphate:4-aminobenzoate 2-amino-4-hydroxydihydropteridine-6-methenyltransferase, EC 2.5.1.15
   ABEE + 2-Amino-4-hydroxy-6-hydroxymethyl-7-8-dihydropteridinediphosphate -> PPi + Dihydropteroate  (cytosol)
   Genes: acid:CBP33_12415

9. 7,8-dihydrofolate synthetase, EC 6.3.2.12, 6.3.2.17
   Dihydropteroate + ATP + L-Glutamate -> ADP + Phosphate + H+ + Dihydrofolate  (cytosol)
   Genes: amon:H9L24_02560

10. 2-Amino-4-hydroxy-6-hydroxymethyl-7,8-dihydropteridine:4-, EC 2.5.1.15
   ABEE + 6-hydroxymethyl dihydropterin <-> H2O + Dihydropteroate  (cytosol)
   Genes: acid:CBP33_12415

11. 7-carboxy-7-carbaguanine:ammonia ligase (ADP-forming), EC 6.3.4.20
   2-amino-4-oxo-4,7-dihydro-3H-pyrrolo[2,3-d]pyrimidine-5-carboxylate + ATP + NH3 -> 7-Cyano-7-deazaguanine + H2O + ADP + Phosphate + H+  (cytosol)
   Genes: otk:C6570_07600

12. Molybdenum Cofactor Biosynthesis Protein 1, EC 4.1.99.18
   H2O + GTP -> 8-amino-2,12,12-trihydroxy-4,4a,5a,6,9,10,11,11a,12,12a-decahydro-[1,3,2]dioxaphosphinino[4',5':5,6]pyrano[3,2-g]pteridine 2-oxide + PPi + H+  (cytosol)
   Genes: axn:AX27061_3077

13. Aminodeoxychorismate Synthase, EC 2.6.1.85
   L-Glutamine + Chorismate <-> ADC + L-Glutamate  (cytosol)
   Genes: nzo:SAMEA4504057_0594 or rha:RHA1_ro06665

14. Aminodeoxychorismate Lyase, EC 4.1.3.38
   ADC -> ABEE + Pyruvate + H+  (cytosol)
   Genes: nzo:SAMEA4504057_0594

Genes: fnf:BSQ88_09570, acio:EAG14_15665, glj:GKIL_3835, oto:ADJ79_12520, otk:C6570_07600, amon:H9L24_02560, axn:AX27061_3077, nzo:SAMEA4504057_0594, rha:RHA1_ro06665, lih:L63ED372_00356, pmo:Pmob_1448, acid:CBP33_12415

Subsystem: Folate biosynthesis